MapMan bin: Solute transport > channels > VIC superfamily > cation channel (DMI1)
Species: Panicum hallii
Database: MapMan bin assignment (PLAZA 5.0)
Identifier: 24.3.2.5
Parent bin: Solute transport > channels > VIC superfamily

Genes assigned to this bin (3):
- Pahal.5G075600
- Pahal.9G014700
- Pahal.9G595400
